Organism: Sedimentisphaera salicampi. Proteins placed by automatic annotation (unreviewed entries).

Sub-pathway: L-homocysteine from S-adenosyl-L-homocysteine
Step 1 of 1: adenosylhomocysteinase (EC 3.13.2.1). Genes: ahcY_2 (STSP1_02230, A0A1W6LPV6)
  S-adenosyl-L-homocysteine + H2O = L-homocysteine + adenosine [RHEA:21708]

Pathway: L-homocysteine biosynthesis (amino-acid biosynthesis) in Sedimentisphaera salicampi.
